Lysine biosynthesis in Rhodoblastus acidophilus DSM 137
Subsystem of EMBL GEMs Rhodoblastus acidophilus DSM 137, a genome-scale metabolic model of Rhodoblastus acidophilus DSM 137. It holds 3 reactions and 2 genes.
The model file names no subsystems; reactions are grouped by the subsystem or pathway that their identifiers have in BiGG, VMH, KEGG or MetaCyc, so a group may be only a fragment of its pathway.

1. L-2,3,4,5-tetrahydrodipicolinate N2-acetyltransferase (THPAT), EC 2.3.1.89
   Acetyl-CoA + H2O + 2,3,4,5-Tetrahydrodipicolinate -> Coenzyme A + N-Acetyl-L-2-amino-6-oxopimelate  (cytosol)
   Genes: WP_088519336.1

2. E N-acetyl-L,L-diaminopimelate aminotransferase (ADAPAT), EC 2.6.1.-
   L-Glutamate + N-Acetyl-L-2-amino-6-oxopimelate <-> 2-Oxoglutarate + N6-Acetyl-LL-2,6-diaminoheptanedioate  (cytosol)
   Genes: WP_088521540.1

3. N-acetyl-L,L-diaminopimelate deacetylase (DAPDA), EC 3.5.1.47
   H2O + N6-Acetyl-LL-2,6-diaminoheptanedioate <-> LL-2,6-Diaminoheptanedioate + Acetate  (cytosol)